Organism: Manihot esculenta
Source: MapMan bin assignment (MapMan store resource 540)

Genes assigned to this bin (6):
LOC110629757, LOC110599977, LOC110618006, LOC110614197, manes.03g139600, LOC110629756

MapMan bin: RNA biosynthesis > transcriptional regulation > transcription factor (EIL)
Identifier: 15.5.11
Parent bin: RNA biosynthesis > transcriptional regulation
